FMN biosynthesis in Haloplasma contractile SSD-17B

Class: Cofactor biosynthesis. Proteins placed by automatic annotation (unreviewed entries).

Sub-pathway: FMN from riboflavin (ATP route)
Step 1 of 1: riboflavin kinase (EC 2.7.1.26); FAD synthase (EC 2.7.7.2). Genes: HLPCO_000351 (U2FLQ5)
  riboflavin + ATP = FMN + ADP + H(+) [RHEA:14357]
  FMN + ATP + H(+) = FAD + diphosphate [RHEA:17237]
